[NiFe] hydrogenase maturation in Phormidesmis priestleyi ULC007

Class: Protein modification. Proteins placed by automatic annotation (unreviewed entries).

Member. Genes: hypF (C7B65_09225, A0A2T1DH60)
  C-terminal L-cysteinyl-[HypE protein] + carbamoyl phosphate + ATP + H2O = C-terminal S-carboxamide-L-cysteinyl-[HypE protein] + AMP + phosphate + diphosphate + H(+) [RHEA:55636]
